[NiFe] hydrogenase maturation in Thermococcus radiotolerans

Class: Protein modification. Proteins placed by automatic annotation (unreviewed entries).

Member. Genes: A3L10_04905 (A0A2Z2MYX3)
  C-terminal L-cysteinyl-[HypE protein] + carbamoyl phosphate + ATP + H2O = C-terminal S-carboxamide-L-cysteinyl-[HypE protein] + AMP + phosphate + diphosphate + H(+) [RHEA:55636]
